# Cyanoamino acid metabolism - Glaciihabitans sp. INWT7
KEGG pathway gln00460
Organism: Glaciihabitans sp. INWT7 (Prokaryotes > Bacteria > Actinomycetota > Glaciihabitans)
Genes are placed on KEGG's reference pathway by orthology. The organism may not use every step.
Class: Metabolism > Metabolism of other amino acids

## Reactions
- 3-Cyano-L-alanine => gamma-Glutamyl-beta-cyanoalanine. 3-Cyano-L-alanine + L-Glutamate <=> gamma-Glutamyl-beta-cyanoalanine + H2O (R03970, EC 2.3.2.2). Catalysed by gamma-glutamyltranspeptidase / glutathione hydrolase: F1C58_07575.
- 3-Aminopropiononitrile => gamma-Glutamyl-beta-aminopropiononitrile. 3-Aminopropiononitrile + L-Glutamate <=> gamma-Glutamyl-beta-aminopropiononitrile + H2O (R03971, EC 2.3.2.2). Catalysed by gamma-glutamyltranspeptidase / glutathione hydrolase: F1C58_07575.
- Dhurrin => (S)-4-Hydroxymandelonitrile. Dhurrin + H2O <=> (S)-4-Hydroxymandelonitrile + beta-D-Glucose (R10035, EC 3.2.1.21). Catalysed by beta-glucosidase: F1C58_00210; beta-glucosidase: F1C58_00850.
- Glycine <=> L-Serine. 5,10-Methylenetetrahydrofolate + Glycine + H2O <=> Tetrahydrofolate + L-Serine (R00945, EC 2.1.2.1). Catalysed by glycine hydroxymethyltransferase: F1C58_13730.
- Prunasin => Mandelonitrile. Prunasin + H2O <=> Mandelonitrile + D-Glucose (R02558, EC 3.2.1.21). Catalysed by beta-glucosidase: F1C58_00210; beta-glucosidase: F1C58_00850.
- Amygdalin => Prunasin. Prunasin + D-Glucose <=> Amygdalin + H2O (R02985, EC 3.2.1.21). Catalysed by beta-glucosidase: F1C58_00210; beta-glucosidase: F1C58_00850.
- Lotaustralin => (2R)-2-Hydroxy-2-methylbutanenitrile. Lotaustralin + H2O <=> (2R)-2-Hydroxy-2-methylbutanenitrile + beta-D-Glucose (R10039, EC 3.2.1.21). Catalysed by beta-glucosidase: F1C58_00210; beta-glucosidase: F1C58_00850.
- Linamarin => Acetone cyanohydrin. Linamarin + H2O <=> Acetone cyanohydrin + beta-D-Glucose (R10040, EC 3.2.1.21). Catalysed by beta-glucosidase: F1C58_00210; beta-glucosidase: F1C58_00850.
